Netrin-UNC5B signaling
Organism: Canis familiaris. WikiPathways WP4747.
This pathway was inferred from Homo sapiens pathway WP4747.gpml (WP4747_r129741) with a 100.0% conversion rate.
Classified as: cancer; cancer pathway

UNC-5 Homolog B (UNC5B) is a member of the dependence receptor family. It can induce two opposite intracellular signaling cascades depending on the presence or absence of the ligand and is thus capable of driving two opposing processes. UNC5B signaling has been implicated in several cancers, where it promotes cell death in the absence of its ligand netrin-1 and increases cell survival in its presence. In addition, inhibition of the ligand has been reported to decrease invasiveness and angiogenesis in tumors. UNC5B signaling pathway has also been reported to be involved in several processes such as neural development, developmental angiogenesis and inflammatory processes. Interaction of UNC5B with netrins activates various signaling modules including ERK1/ERK2, p38 MAPK signaling and PI3k-AKT pathway modules

Steps of the pathway (the order is not curated; it follows the arrows of the diagram):
1. NTN4 -> NEO1
2. PTK2B -> UNC5B {P}
3. UNC5B {P} -> ROBO4
4. UNC5B {P} -> CDH5 (dashed line)
5. UNC5B {P} -> KDR {Y951} (dashed line)
6. UNC5B {P} -> UNC5B
7. UNC5B {P} -> PTPN11
8. UNC5B {P} -> PTK2 {Y576, Y397} (dashed line)
9. UNC5B {P} -> SRC {P}
10. UNC5B {P} -> SRC {P} (dashed line)
11. UNC5B {P} -> INPP5D
12. UNC5B {P} -> RAC1 (dashed line)
13. UNC5B {P} -> FYN {P}
14. UNC5B {P} -> PRKCA
15. UNC5B {P} -> RGMA
16. UNC5B {P} -> PLEKHH1
17. UNC5B {P} -> DCSTAMP
18. UNC5B {P} -> PPP1CA {Y307}
19. UNC5B {P} -> AGAP2 {S472, Y}
20. UNC5B {P} -> NEO1
21. UNC5B {P} -> RHOA (dashed line)
22. UNC5B {P} -> DAPK1 {S308}
23. UNC5B {P} -> PPP2R1B
24. UNC5B {P} -> ARHGEF12 {P}
25. UNC5B {P} -> PPP1CA
26. UNC5B {P} -> TP53 (dashed line)
27. UNC5B {P} -> YAP1 {S127, S397}
28. UNC5B {P} -> CIP2A
29. UNC5B {P} drives transcription or translation of CCN2 (this step -> RGMA (transcription/translation); this step -> NEO1 (transcription/translation); this step -> RLF (transcription/translation); this step -> CCL2 (transcription/translation); this step -> PTPA (transcription/translation); this step -> ARHGEF12 (transcription/translation); this step -> TNF (transcription/translation); this step -> IL1A (transcription/translation); this step -> IL10 (transcription/translation); this step -> COL1A1 (transcription/translation); this step -> ALPL (transcription/translation); this step -> ICAM1 (transcription/translation); this step -> VCAM1 (transcription/translation); this step -> SELE (transcription/translation); dashed line)
30. PTPN11 -> PIK3CA (dashed line)
31. PTPN11 -> RAF1 {P} (dashed line)
32. PIK3CA -> AKT1 {S473} (dashed line)
33. AKT1 {S473} -> AGAP2 {S472, Y}
34. AKT1 {S473} -> GSK3B (MYF5) (dashed line)
35. RAF1 {P} -> MAP2K1 {Y218, Y222} (dashed line)
36. RAF1 {P} -> MAP2K2 {Y226, T394, Y222} (dashed line)
37. MAP2K2 {Y226, T394, Y222} -> MAPK1 {T185, Y187, P} (dashed line)
38. MAP2K2 {Y226, T394, Y222} -> MAPK3 {Y204, P, T202} (dashed line)
39. MAPK1 {T185, Y187, P} -> JUN {S73} (dashed line)
40. MAPK1 {T185, Y187, P} -> CIP2A (dashed line)
41. JUN {S73} -> JUN (dashed line)
42. JUN drives transcription or translation of ITGB4 (dashed line)
43. ITGB4 -> [Pancreatic ductal adenocarcinoma tumorigenesis] (dashed line)
44. PTK2 {Y576, Y397} -> [NOS] (dashed line)
45. PTK2 {Y576, Y397} -> ARHGEF12 {P}
46. PTK2 {Y576, Y397} -> GSK3B (MYF5) (dashed line)
47. [NOS] -> [NO] (dashed line)
48. SRC {P} -> RAF1 {P} (dashed line)
49. RAC1 -> MAPK1 {T185, Y187, P} (dashed line)
50. FYN {P} -> AGAP2 {S472, Y}
51. FYN {P} -> AKT1 {S473} (dashed line)
52. PRKCA -> RAF1 {P} (dashed line)
53. PRKCA -> MAPK14 {P} (dashed line)
54. PPP1CA {Y307} -> DAPK1 {S308}
55. PPP1CA {Y307} -> PPP1CA (promoted by [NO])
56. DAPK1 {S308} -> PPP1CA {Y307}
57. DAPK1 {S308} -> DAPK1 {S308}
58. DAPK1 {S308} -> PPP2R1B
59. DAPK1 {S308} -> CASP3 (dashed line)
60. DAPK1 {S308} -| TP53
61. TP53 drives transcription or translation of UNC5B (dashed line)
62. UNC5B -> [Promotes adhesion in vascular smooth muscle cells] (dashed line)
63. PPP1CA -| MAPK1 {T185, Y187, P}
64. PPP1CA -| MAPK3 {Y204, P, T202}
65. YAP1 {S127, S397} -> PPP1CA
66. YAP1 {S127, S397} -> YAP1 (dashed line)
67. CCN2 -> [Chondrocyte proliferation, differentiation and cell adhesion] (dashed line)
68. CY <-> NU
69. PTPA -> [Tumor supressor] (dashed line)
70. ARHGEF12 -> [Osteoclast differentiation] (dashed line)
71. RGMA -> [Osteoclast differentiation] (dashed line)
72. NEO1 -> [Osteoclast differentiation] (dashed line)
73. IL1A -> [Immune responses, inflammation and hematopoiesis] (dashed line)
74. CCL2 -> [Chemotactic activity in monocytes and basophils] (dashed line)
75. VCAM1 -> [Leukocyte-endothelial cell adhesion] (dashed line)
76. SELE -> [Cell adhesion] (dashed line)
77. RLF -> [Inflammation, B-cell maturation] (dashed line)
78. IL10 -> [B cell survival and proliferation] (dashed line)
79. ICAM1 -> [Cell adhesion] (dashed line)
80. COL1A1 -> [Osteogenic differentiation] (dashed line)
81. TNF -> [Regulation of cell proliferation and differentiation] (dashed line)
82. ALPL -> [Bone mineralization] (dashed line)

Also drawn, without a connecting line: NTN3; NTN1; RAF1

Gene products (52): RAF1, NTN1, NTN3, NTN4, DAPK1, PPP1CA, NEO1, ARHGEF12, RGMA, DCSTAMP, PRKCA, PPP2R1B, SRC, CIP2A, AGAP2, FYN, YAP1, INPP5D, PLEKHH1, PTPN11, AKT1, JUN, PTK2B, MYF5, TP53, PIK3CA, RAC1, RHOA, UNC5B, ITGB4, RLF, CCL2, PTK2, MAP2K1, MAP2K2, MAPK1, MAPK3, CCN2, PTPA, TNF, IL1A, IL10, COL1A1, ALPL, ICAM1, VCAM1, SELE, MAPK14, CASP3, ROBO4, KDR, CDH5

Linked pathways: Pancreatic ductal adenocarcinoma tumorigenesis; NOS; NO; Promotes adhesion in vascular smooth muscle cells; Chondrocyte proliferation, differentiation and cell adhesion; Tumor supressor; Osteoclast differentiation; Inflammation, B-cell maturation; Chemotactic activity in monocytes and basophils; Regulation of cell proliferation and differentiation; Immune responses, inflammation and hematopoiesis; B cell survival and proliferation; Osteogenic differentiation; Bone mineralization; Cell adhesion; Leukocyte-endothelial cell adhesion
Diagram labels: Netrin-UNC5B signaling; Netrins; LEGEND; Protein; mRNA; Cytoplasm; Auto catalysis; Dephosphorylation; Inhibition; Translocation; Induced activation; Induced catalysis; Nucleus
References:
- Tanikawa C et al. (2003) p53RDL1 regulates p53-dependent apoptosis. Nat Cell Biol. PMID 12598906
- Guenebeaud C et al. (2010) The dependence receptor UNC5H2/B triggers apoptosis via PP2A-mediated dephosphorylation of DAP kinase. Mol Cell. PMID 21172653
- Koch AW et al. (2011) Robo4 maintains vessel integrity and inhibits angiogenesis by interacting with UNC5B. Dev Cell. PMID 21238923
- Tadagavadi RK et al. (2010) Netrin-1 regulates Th1/Th2/Th17 cytokine production and inflammation through UNC5B receptor and protects kidney against ischemia-reperfusion injury. J Immunol. PMID 20693423
- Hayano Y et al. (2014) Netrin-4 regulates thalamocortical axon branching in an activity-dependent fashion. Proc Natl Acad Sci U S A. PMID 25288737
- Hata K et al. (2009) Unc5B associates with LARG to mediate the action of repulsive guidance molecule. J Cell Biol. PMID 19273616
- Wang W et al. (2009) Netrin-1 increases proliferation and migration of renal proximal tubular epithelial cells via the UNC5B receptor. Am J Physiol Renal Physiol. PMID 19211685
- Qi Q et al. (2015) Netrin-1 exerts oncogenic activities through enhancing Yes-associated protein stability. Proc Natl Acad Sci U S A. PMID 26039999
- Hayano Y et al. (2016) Dorsal horn interneuron-derived Netrin-4 contributes to spinal sensitization in chronic pain via Unc5B. J Exp Med. PMID 27856613
- Tang X et al. (2008) Netrin-1 mediates neuronal survival through PIKE-L interaction with the dependence receptor UNC5B. Nat Cell Biol. PMID 18469807
- Sato T et al. (2017) Functional Roles of Netrin-1 in Osteoblast Differentiation. In Vivo. PMID 28438858
- Liu J et al. (2014) PKC α regulates netrin-1/UNC5B-mediated survival pathway in bladder cancer. BMC Cancer. PMID 24528886
- He K et al. (2011) Akt-phosphorylated PIKE-A inhibits UNC5B-induced apoptosis in cancer cell lines in a p53-dependent manner. Mol Biol Cell. PMID 21460185
- Huang X et al. (2002) MAX-1, a novel PH/MyTH4/FERM domain cytoplasmic protein implicated in netrin-mediated axon repulsion. Neuron. PMID 12062040
- Mediero A et al. (2015) Netrin-1 is a critical autocrine/paracrine factor for osteoclast differentiation. J Bone Miner Res. PMID 25483983
- An XZ et al. (2016) Netrin-1 suppresses the MEK/ERK pathway and ITGB4 in pancreatic cancer. Oncotarget. PMID 27034160
- van Gils JM et al. (2012) The neuroimmune guidance cue netrin-1 promotes atherosclerosis by inhibiting the emigration of macrophages from plaques. Nat Immunol. PMID 22231519
- Llambi F et al. (2005) The dependence receptor UNC5H2 mediates apoptosis through DAP-kinase. EMBO J. PMID 15729359
- Lejmi E et al. (2014) Netrin-4 promotes mural cell adhesion and recruitment to endothelial cells. Vasc Cell. PMID 24472220
- Llambi F et al. (2001) Netrin-1 acts as a survival factor via its receptors UNC5H and DCC. EMBO J. PMID 11387206
- Lv J et al. (2015) Netrin-1 induces the migration of Schwann cells via p38 MAPK and PI3K-Akt signaling pathway mediated by the UNC5B receptor. Biochem Biophys Res Commun. PMID 26116534
- Zhang F et al. (2016) The Robo4 cytoplasmic domain is dispensable for vascular permeability and neovascularization. Nat Commun. PMID 27882935
- Ren XR et al. (2008) Tyrosine phosphorylation of netrin receptors in netrin-1 signaling. Neurosignals. PMID 18253061
- Tomizawa K et al. (2003) Oxytocin improves long-lasting spatial memory during motherhood through MAP kinase cascade. Nat Neurosci. PMID 12598900
- Bhat SA et al. (2019) A network map of netrin receptor UNC5B-mediated signaling. J Cell Commun Signal. PMID 30084000
- Wang J et al. (2017) Neuroprotection Exerted by Netrin-1 and Kinesin Motor KIF1A in Secondary Brain Injury following Experimental Intracerebral Hemorrhage in Rats. Front Cell Neurosci. PMID 29375318
- Wang W et al. (2008) Netrin-1 and kidney injury. I. Netrin-1 protects against ischemia-reperfusion injury of the kidney. Am J Physiol Renal Physiol. PMID 18216145
- Wang H et al. (1999) Netrin-3, a mouse homolog of human NTN2L, is highly expressed in sensory ganglia and shows differential binding to netrin receptors. J Neurosci. PMID 10366627
- Lejmi E et al. (2008) Netrin-4 inhibits angiogenesis via binding to neogenin and recruitment of Unc5B. Proc Natl Acad Sci U S A. PMID 18719102
- Mille F et al. (2009) Interfering with multimerization of netrin-1 receptors triggers tumor cell death. Cell Death Differ. PMID 19543238